Poly(ribitol phosphate) teichoic acid biosynthesis in Granulicatella balaenopterae

Class: Cell wall biogenesis. Proteins placed by automatic annotation (unreviewed entries).

Member: D-ribitol-5-phosphate cytidylyltransferase (EC 2.7.7.40). Genes: tarI (SAMN05421767_13812, A0A1H9NEC7)
  D-ribitol 5-phosphate + CTP + H(+) = CDP-L-ribitol + diphosphate [RHEA:12456]
